Pathway: Exopolysaccharide biosynthesis - Myroides profundi
KEGG pathway mpw00543
Organism: Myroides profundi (Prokaryotes > Bacteria > Bacteroidota > Myroides)
The steps and any description are KEGG's general ones. This genome's genes are matched to them by orthology.
Class: Metabolism > Glycan biosynthesis and metabolism

[Genes]
  MPR_2733: alginate O-acetyltransferase [K19294]
  MPR_2516: serine O-acetyltransferase [K00640; EC 2.3.1.30]
  MPR_1883: serine O-acetyltransferase [K00640; EC 2.3.1.30]
